Glutathione metabolism in unclassified Clostridiales 2 (metagenomic species pangenome msp_1855)
Subsystem of Gut microbiome atlas model msp_1855, a genome-scale metabolic model of unclassified Clostridiales 2 (metagenomic species pangenome msp_1855). It holds 3 reactions.
The model file names no subsystems; reactions are grouped by the subsystem or pathway that their identifiers have in BiGG, VMH, KEGG or MetaCyc, so a group may be only a fragment of its pathway.

reaction | equation | compartment | EC | gene rule | PMID
5-Oxoproline amidohydrolase (ATP-hydrolysing) | 2 H2O + ATP + 5-Oxoproline -> ADP + Phosphate + L-Glutamate + H+ | cytosol | 3.5.2.9 | - | -
glutathione hydralase (periplasmic) | H2O + GSH <-> L-Glutamate + Cys-Gly | cytosol | 2.3.2.2, 3.4.11.4 | - | -
membrane alanyl aminopeptidase | H2O + Cys-Gly <-> Glycine + L-Cysteine | cytosol | 3.4.11.2, 3.4.11.1, 3.4.11.23, 3.4.13.3 | - | -